Organism: Streptomyces violaceusniger Tu 4113. Proteins placed by automatic annotation (unreviewed entries).

Sub-pathway: D-glyceraldehyde 3-phosphate and beta-D-fructose 6-phosphate from D-ribose 5-phosphate and D-xylulose 5-phosphate (non-oxidative stage)
Step 2 of 3: transaldolase (EC 2.2.1.2). Genes: tal (Strvi_7024, G2P8H8)
  D-sedoheptulose 7-phosphate + D-glyceraldehyde 3-phosphate = D-erythrose 4-phosphate + beta-D-fructose 6-phosphate [RHEA:17053]

Sub-pathway: D-ribulose 5-phosphate from D-glucose 6-phosphate (oxidative stage)
Step 1 of 3: glucose-6-phosphate dehydrogenase (NADP(+)) (EC 1.1.1.49); glucose-6-phosphate dehydrogenase [NAD(P)(+)] (EC 1.1.1.363). Genes: zwf (Strvi_2778, G2P2X8), zwf (Strvi_7025, G2P8H9)
  D-glucose 6-phosphate + NADP(+) = 6-phospho-D-glucono-1,5-lactone + NADPH + H(+) [RHEA:15841]
Step 2 of 3: 6-phosphogluconolactonase (EC 3.1.1.31). Genes: pgl (Strvi_7027, G2P8I1)
  6-phospho-D-glucono-1,5-lactone + H2O = 6-phospho-D-gluconate + H(+) [RHEA:12556]
Step 3 of 3: phosphogluconate dehydrogenase (NADP(+)-dependent, decarboxylating) (EC 1.1.1.44). Genes: Strvi_4000 (G2NZN6), Strvi_6541 (G2P0E6)
  6-phospho-D-gluconate + NADP(+) = D-ribulose 5-phosphate + CO2 + NADPH [RHEA:10116]

Pathway: pentose phosphate pathway (carbohydrate degradation) in Streptomyces violaceusniger Tu 4113.
